Peptidoglycan biosynthesis in Acetobacter fabarum

Class: Cell wall biogenesis. Proteins placed by automatic annotation (unreviewed entries).

Member: D-alanine--D-alanine ligase (EC 6.3.2.4). Genes: ddl (B8X00_03345, A0A269Y068)
  2 D-alanine + ATP = D-alanyl-D-alanine + ADP + phosphate + H(+) [RHEA:11224]
Member: UDP-N-acetylmuramate dehydrogenase (EC 1.3.1.98). Genes: murB (B8X00_03340, A0A269Y1D6)
  UDP-N-acetyl-alpha-D-muramate + NADP(+) = UDP-N-acetyl-3-O-(1-carboxyvinyl)-alpha-D-glucosamine + NADPH + H(+) [RHEA:12248]
Member: glutamate racemase (EC 5.1.1.3). Genes: murI (B8X00_00980, A0A269Y183)
  L-glutamate = D-glutamate [RHEA:12813]
Member: UDP-N-acetylmuramoyl-L-alanine--D-glutamate ligase (EC 6.3.2.9). Genes: murD (B8X00_03320, A0A269Y099)
  UDP-N-acetyl-alpha-D-muramoyl-L-alanine + D-glutamate + ATP = UDP-N-acetyl-alpha-D-muramoyl-L-alanyl-D-glutamate + ADP + phosphate + H(+) [RHEA:16429]
Member: UDP-N-acetylglucosamine 1-carboxyvinyltransferase (EC 2.5.1.7). Genes: murA (B8X00_08140, A0A269XXU3)
  phosphoenolpyruvate + UDP-N-acetyl-alpha-D-glucosamine = UDP-N-acetyl-3-O-(1-carboxyvinyl)-alpha-D-glucosamine + phosphate [RHEA:18681]
Member: UDP-N-acetylmuramate--L-alanine ligase (EC 6.3.2.8). Genes: murC (B8X00_03335, A0A269Y0E2)
  UDP-N-acetyl-alpha-D-muramate + L-alanine + ATP = UDP-N-acetyl-alpha-D-muramoyl-L-alanine + ADP + phosphate + H(+) [RHEA:23372]
Member: UDP-N-acetylmuramoyl-L-alanyl-D-glutamate--2,6-diaminopimelate ligase (EC 6.3.2.13). Genes: murE (B8X00_03305, A0A269Y094)
  UDP-N-acetyl-alpha-D-muramoyl-L-alanyl-D-glutamate + meso-2,6-diaminopimelate + ATP = UDP-N-acetyl-alpha-D-muramoyl-L-alanyl-gamma-D-glutamyl-meso-2,6-diaminopimelate + ADP + phosphate + H(+) [RHEA:23676]
Member: peptidoglycan glycosyltransferase (EC 2.4.99.28). Genes: mrdB (B8X00_10095, A0A269XWH6), B8X00_08345 (A0A269XXG2), B8X00_05980 (A0A269Y1V7)
  [GlcNAc-(1->4)-Mur2Ac(oyl-L-Ala-gamma-D-Glu-L-Lys-D-Ala-D-Ala)](n)-di-trans,octa-cis-undecaprenyl diphosphate + beta-D-GlcNAc-(1->4)-Mur2Ac(oyl-L-Ala-gamma-D-Glu-L-Lys-D-Ala-D-Ala)-di-trans,octa-cis-undecaprenyl diphosphate = [GlcNAc-(1->4)-Mur2Ac(oyl-L-Ala-gamma-D-Glu-L-Lys-D-Ala-D-Ala)](n+1)-di-trans,octa-cis-undecaprenyl diphosphate + di-trans,octa-cis-undecaprenyl diphosphate + H(+) [RHEA:23708]
Member: UDP-N-acetylmuramoyl-tripeptide--D-alanyl-D-alanine ligase (EC 6.3.2.10). Genes: murF (B8X00_03310, A0A269Y2N5)
  D-alanyl-D-alanine + UDP-N-acetyl-alpha-D-muramoyl-L-alanyl-gamma-D-glutamyl-meso-2,6-diaminopimelate + ATP = UDP-N-acetyl-alpha-D-muramoyl-L-alanyl-gamma-D-glutamyl-meso-2,6-diaminopimeloyl-D-alanyl-D-alanine + ADP + phosphate + H(+) [RHEA:28374]
Member: phospho-N-acetylmuramoyl-pentapeptide-transferase (EC 2.7.8.13). Genes: mraY (B8X00_03315, A0A269Y041)
  UDP-N-acetyl-alpha-D-muramoyl-L-alanyl-gamma-D-glutamyl-meso-2,6-diaminopimeloyl-D-alanyl-D-alanine + di-trans,octa-cis-undecaprenyl phosphate = di-trans,octa-cis-undecaprenyl diphospho-N-acetyl-alpha-D-muramoyl-L-alanyl-D-glutamyl-meso-2,6-diaminopimeloyl-D-alanyl-D-alanine + UMP [RHEA:28386]
Member: undecaprenyldiphospho-muramoylpentapeptide beta-N-acetylglucosaminyltransferase (EC 2.4.1.227). Genes: murG (B8X00_03330, A0A269Y0M4)
  di-trans,octa-cis-undecaprenyl diphospho-N-acetyl-alpha-D-muramoyl-L-alanyl-D-glutamyl-meso-2,6-diaminopimeloyl-D-alanyl-D-alanine + UDP-N-acetyl-alpha-D-glucosamine = di-trans,octa-cis-undecaprenyl diphospho-[N-acetyl-alpha-D-glucosaminyl-(1->4)]-N-acetyl-alpha-D-muramoyl-L-alanyl-D-glutamyl-meso-2,6-diaminopimeloyl-D-alanyl-D-alanine + UDP + H(+) [RHEA:31227]
Other members. Genes: murJ (B8X00_04745, A0A269XZU8), B8X00_00580 (A0A269Y154)
